Pathway: Pentose and glucuronate interconversions - Pontibacillus chungwhensis
KEGG pathway pchu00040
Organism: Pontibacillus chungwhensis (Prokaryotes > Bacteria > Bacilli > Pontibacillus)
The steps and any description are KEGG's general ones. This genome's genes are matched to them by orthology.
Class: Metabolism > Carbohydrate metabolism

Reactions:
* UDP-glucose <=> UDP-glucuronate. UDP-glucose + H2O + 2 NAD+ <=> UDP-glucuronate + 2 NADH + 2 H+ (R00286, EC 1.1.1.22). Catalysed by UDPglucose 6-dehydrogenase: QNI29_20345.
* D-Glucose 1-phosphate => UDP-glucose. UTP + D-Glucose 1-phosphate <=> Diphosphate + UDP-glucose (R00289, EC 2.7.7.9). Catalysed by UTP--glucose-1-phosphate uridylyltransferase: galU (QNI29_18240), galU (QNI29_18460).
* D-Xylose => D-Xylonolactone. D-Xylose + NAD+ <=> D-Xylonolactone + NADH + H+ (R01429, EC 1.1.1.121, 1.1.1.175). Catalysed by D-xylose 1-dehydrogenase (NADP+, D-xylono-1,5-lactone-forming): QNI29_20415.
* 2,5-Dioxopentanoate => 2-Oxoglutarate. 2,5-Dioxopentanoate + NAD+ + H2O <=> 2-Oxoglutarate + NADH + H+ (R11768, EC 1.2.1.-). Catalysed by alpha-ketoglutaric semialdehyde dehydrogenase: QNI29_10840.
* D-Xylose => D-Xylonolactone. D-Xylose + NADP+ <=> D-Xylonolactone + NADPH + H+ (R01430, EC 1.1.1.179). Catalysed by D-xylose 1-dehydrogenase (NADP+, D-xylono-1,5-lactone-forming): QNI29_20415.
* D-Ribulose 5-phosphate <=> D-Xylulose 5-phosphate (R01529, EC 5.1.3.1). Catalysed by ribulose-phosphate 3-epimerase: rpe (QNI29_09735).
